Organism: Ipomoea triloba

Inferred computationally, by protein orthology, from the curated rice pathway; names of forms and residue numbers follow that pathway's proteins.

Steps in order:

Reaction 1: Aromatic-L-amino-acid decarboxylase
Inputs: L-Trp
Outputs: CO2 + tryptamine
Compartment: cytosol
Catalyst: Tryptophan decarboxylase, aromatic-L-amino-acid decarboxylase activity (EC 4.1.1.28)
Where:
  L-Trp = L-tryptophan zwitterion
  Tryptophan decarboxylase = any of Homologues of Tryptophan decarboxylase (LOC_OS08G04560.1), Homologues of Tryptophan decarboxylase (LOC_OS05G43510.1), LOC116003616
  Homologues of Tryptophan decarboxylase (LOC_OS08G04560.1) = any of LOC116010113, LOC116011296
  Homologues of Tryptophan decarboxylase (LOC_OS05G43510.1) = any of LOC115996425, LOC115997242
Next: step 2
Leads on, in another pathway, to: tryptamine+O2+NADPH->N-hydroxyl-tryptamine+H2O+NADP+

Reaction 2: Strictosidine synthase
Inputs: tryptamine + secologanin
Outputs: strictosidine + H2O
Compartment: cytosol
Catalyst: strictosidine synthase, strictosidine synthase activity (EC 3.5.99.13)
Where:
  strictosidine = 3alpha(S)-strictosidine
  strictosidine synthase = any of Homologues of strictosidine synthase (LOC_OS10G39710.1), Homologues of strictosidine synthase (LOC_OS03G53950.1), LOC116012521, LOC116006319
  Homologues of strictosidine synthase (LOC_OS10G39710.1) = any of LOC116013560, LOC116013936, LOC116013561, LOC116013557
  Homologues of strictosidine synthase (LOC_OS03G53950.1) = any of LOC116024805, LOC116003541

Members (13): LOC115996425, LOC115997242, LOC116003541, LOC116003616, LOC116006319, LOC116010113, LOC116011296, LOC116012521, LOC116013557, LOC116013560, LOC116013561, LOC116013936, LOC116024805

Pathway: Secologanin and strictosidine biosynthesis
Plant Reactome R-ITR-1119438; GO: terpenoid biosynthetic process (GO:0016114)

Parent pathway: Secondary metabolism